S-adenosyl-L-methionine cycle II

Organism: Zea mays CML277
Source: MaizeGDB_E2P2_CML277 E2P2 pathway table (computationally predicted pathway/genome database)

Identifier: PWY-5041
Synonyms: activated methyl cycle; SAM cycle
Pathway class: S-adenosyl-L-methionine Biosynthesis
Evidence in the reference record: computational

Summary (from the reference record of this pathway):
About 20% of methionine is used as a building block of proteins, and the rest of the methionine pool is converted to S-adenosyl-L-methionine (SAM) which is a methyl donor used for many cellular transmethylation reactions. Utilization of the methyl group of SAM is coupled by recycling of the homocysteinyl moiety and regeneration of methionine via the S-adenosyl-L-methionine cycle II (SAM cycle), also known as the activated methyl cycle. Within the SAM cycle, upon donating the methyl group, SAM is converted to S-adenosyl-L-homocysteine (SAH). SAH is then hydrolyzed to homocysteine by SAH hydrolase. The SAH hydrolase reaction is reversible and the equilibrium favors the synthesis of SAH not the hydrolysis of SAH. Thus removal of the hydrolysis products, homocysteine and adenosine, is critical to continual the SAM cycle, which is achieved by metabolizing homocysteine to methione via methione synthase. SAM is then regenerated from methionine to finish the cycle. The pathway is believed to occur universally in many organisms and is located in the cytosol[PMID 15024005]. The SAM cycle was shown to operate in young tea leaves where caffeine biosynthesis also occurs. The methyl group donated by SAM and the adenosine released from SAH were both incorporated to caffeine [PMID 11418110]. The methyl group is used in the three N-methylation steps of caffeine biosynthesis, whereas adenosine is one of the sources of the purine ring of caffeine.

Reaction steps:
1. ATP + L-methionine + H2O => S-adenosyl-L-methionine + phosphate + diphosphate (EC 2.5.1.6; S-ADENMETSYN-RXN)
   enzyme: methionine adenosyltransferase, encoded by Zm00024ab132960, Zm00024ab339210, Zm00024ab347620, Zm00024ab362400, Zm00024ab427120
   follows step 4
2. S-adenosyl-L-methionine + a demethylated methyl acceptor => S-adenosyl-L-homocysteine + a methylated methyl acceptor + H+ (EC 2.1.1; RXN-7605)
   no enzyme is linked to this step in the database
3. S-adenosyl-L-homocysteine + H2O => L-homocysteine + adenosine (EC 3.3.1.1; ADENOSYLHOMOCYSTEINASE-RXN)
   enzyme: adenosylhomocysteinase, encoded by Zm00024ab173010
4. 5-methyltetrahydropteroyl tri-L-glutamate + L-homocysteine => tetrahydropteroyl tri-L-glutamate + L-methionine (EC 2.1.1.14; HOMOCYSMET-RXN)
   enzyme: 5-methyltetrahydropteroyltriglutamate--homocysteine S-methyltransferase, encoded by Zm00024ab032850, Zm00024ab053620, Zm00024ab221620

Genes (9): Zm00024ab132960, Zm00024ab339210, Zm00024ab347620, Zm00024ab362400, Zm00024ab427120, Zm00024ab173010, Zm00024ab032850, Zm00024ab053620, Zm00024ab221620
